Riboflavin biosynthesis in Phenylobacterium parvum

Class: Cofactor biosynthesis. Proteins placed by automatic annotation (unreviewed entries).

Sub-pathway: 2-hydroxy-3-oxobutyl phosphate from D-ribulose 5-phosphate
Step 1 of 1: 3,4-dihydroxy-2-butanone-4-phosphate synthase (EC 4.1.99.12). Genes: ribB (HYN04_10135, A0A2Z3HXL8)
  D-ribulose 5-phosphate = (2S)-2-hydroxy-3-oxobutyl phosphate + formate + H(+) [RHEA:18457]

Sub-pathway: riboflavin from 2-hydroxy-3-oxobutyl phosphate and 5-amino-6-(D-ribitylamino)uracil
Step 1 of 2: 6,7-dimethyl-8-ribityllumazine synthase (EC 2.5.1.78). Genes: ribH (HYN04_06245, A0A2Z3HW01)
  (2S)-2-hydroxy-3-oxobutyl phosphate + 5-amino-6-(D-ribitylamino)uracil = 6,7-dimethyl-8-(1-D-ribityl)lumazine + phosphate + 2 H2O + H(+) [RHEA:26152]

Not placed at a step:
Other members. Genes: HYN04_06235 (A0A2Z3I0W4)
